Organism: Quercus lobata
Source: MapMan bin assignment (PLAZA 5.0)

Genes assigned to this bin (3):
- LOC115969572 (uncharacterized LOC115969572)
- QL11p033993
- QL11p034007

MapMan bin: Protein biosynthesis > ribosome biogenesis > rRNA biosynthesis > ITS1 rRNA removal > pre-rRNA cleavage factor (SLX9)
Identifier: 17.1.1.8.2
Parent bin: Protein biosynthesis > ribosome biogenesis > rRNA biosynthesis > ITS1 rRNA removal
